Organism: Arabidopsis thaliana
Source: MapMan bin assignment (MapMan store resource 532)

Component ARP4 (1):
- ARP4 (actin-related protein 4)

Component YAF9 (2):
- TAF14 (TBP-associated factor 14)
- GAS41 (YEATS family protein)

Recruitment factor component SWC4 (1):
AT2G47210

MapMan bin: Chromatin organisation > post-translational histone modification > histone acetylation > NuA4 histone acetyltransferase complex > module shared with NuA4/SWR1 complexes
Identifier: 12.3.2.1.5
Parent bin: Chromatin organisation > post-translational histone modification > histone acetylation > NuA4 histone acetyltransferase complex
Child terms with annotated genes: Chromatin organisation > post-translational histone modification > histone acetylation > NuA4 histone acetyltransferase complex > module shared with NuA4/SWR1 complexes > component ARP4 (1); Chromatin organisation > post-translational histone modification > histone acetylation > NuA4 histone acetyltransferase complex > module shared with NuA4/SWR1 complexes > component YAF9 (2); Chromatin organisation > post-translational histone modification > histone acetylation > NuA4 histone acetyltransferase complex > module shared with NuA4/SWR1 complexes > recruitment factor component SWC4 (1)
